Organism: Pseudomonas sihuiensis. Proteins placed by automatic annotation (unreviewed entries).

Member: cytochrome-c oxidase (EC 7.1.1.9). Genes: SAMN05216363_0940 (A0A1H2LA97), SAMN05216363_0944 (A0A1H2LAX8), SAMN05216363_1299 (A0A1H2LEB6), SAMN05216363_2269 (A0A1H2LV61), SAMN05216363_4103 (A0A1H2MU95)
  4 Fe(II)-[cytochrome c] + O2 + 8 H(+)(in) = 4 Fe(III)-[cytochrome c] + 2 H2O + 4 H(+)(out) [RHEA:11436]
Other members. Genes: SAMN05216363_0941 (A0A1H2LAC7), SAMN05216363_0937 (A0A1H2LBI9)

Pathway: oxidative phosphorylation (energy metabolism) in Pseudomonas sihuiensis.
